# RNA processing > pre-mRNA splicing > U1/U2/U4/U5-associated Sm accessory ribonucleoprotein complex > component Sm-E

Organism: Brassica oleracea
Source: MapMan bin assignment (PLAZA 5.0)

Genes assigned to this bin (3):
- BolC3t18199H
- BolC7t40790H
- BolC9t54322H

Identifier: 16.2.2.5
Parent bin: RNA processing > pre-mRNA splicing > U1/U2/U4/U5-associated Sm accessory ribonucleoprotein complex
